Pathway: D-Amino acid metabolism - Micropterus salmoides (largemouth bass)
KEGG pathway msam00470
Organism: Micropterus salmoides (largemouth bass) (Eukaryotes > Animals > Fishes > other Teleostei)
Projected from a reference pathway through KEGG orthologs, so not all of it need apply to this organism.
Class: Metabolism > Metabolism of other amino acids

Reactions
cis-4-Hydroxy-D-proline => 1-Pyrroline-4-hydroxy-2-carboxylate. cis-4-Hydroxy-D-proline + Oxygen <=> 1-Pyrroline-4-hydroxy-2-carboxylate + Hydrogen peroxide (R04221, EC 1.4.3.3). Catalysed by D-amino-acid oxidase: 119891819.
D-Ornithine => 5-Amino-2-oxopentanoic acid. D-Ornithine + H2O + Oxygen <=> 5-Amino-2-oxopentanoic acid + Ammonia + Hydrogen peroxide (R02457, EC 1.4.3.3). Catalysed by D-amino-acid oxidase: 119891819.
D-Arginine => 5-Guanidino-2-oxopentanoate. D-Arginine + H2O + Oxygen <=> 5-Guanidino-2-oxopentanoate + Ammonia + Hydrogen peroxide (R02923, EC 1.4.3.3). Catalysed by D-amino-acid oxidase: 119891819.
D-Aspartate => Oxaloacetate. D-Aspartate + H2O + Oxygen <=> Oxaloacetate + Ammonia + Hydrogen peroxide (R00359, EC 1.4.3.1). Catalysed by D-aspartate oxidase: ddo (119910332).
D-Glutamine => D-Glutamate. D-Glutamine + H2O <=> D-Glutamate + Ammonia (R01579, EC 3.5.1.2). Catalysed by glutaminase: gls2b (119886404), glsl (119894186), glsa (119900492), glsb (119903417), 119905278.
D-Glutamate => 5-Oxo-D-proline. D-Glutamate <=> 5-Oxo-D-proline + H2O (R01583, EC 4.2.1.48). Catalysed by D-glutamate cyclase: dglucy (119910853).
D-Serine <=> Pyruvate. D-Serine <=> Pyruvate + Ammonia (R00221, EC 4.3.1.18). Catalysed by D-serine ammonia-lyase: zgc:162816 (119902465).
D-Proline => 1-Pyrroline-2-carboxylate. D-Proline + Oxygen <=> 1-Pyrroline-2-carboxylate + Hydrogen peroxide (R02894, EC 1.4.3.3). Catalysed by D-amino-acid oxidase: 119891819.

Compounds on the reference map, across all species
Pyruvate; L-Glutamate; 2-Oxoglutarate; Oxaloacetate; Glycine; L-Alanine; L-Lysine; L-Aspartate; L-Arginine; L-Glutamine; L-Serine; L-Methionine; L-Ornithine; L-Phenylalanine; Acetaldehyde; L-Cysteine; D-Alanine; Putrescine; L-Histidine; L-Proline; Phenylpyruvate; L-Threonine; D-Glutamate; D-Aspartate; 5-Aminopentanoate; 2,5-Dioxopentanoate; D-Ornithine; N-Acetyl-L-glutamate; LL-2,6-Diaminoheptanedioate; meso-2,6-Diaminoheptanedioate; UDP-N-acetylmuramoyl-L-alanyl-D-glutamate; D-Lysine; D-Serine; D-Proline; D-Arginine; D-Cysteine; D-Glutamine; D-Threonine; D-Methionine; D-Alanyl-D-alanine; 5-Amino-2-oxopentanoic acid; Hydroxyproline; 4-Methylthio-2-oxobutanoic acid; Bacitracin; Cadaverine; D-Lombricine; 5-Oxo-D-proline; D-Phenylalanine; N-Phospho-D-lombricine; 6-Amino-2-oxohexanoate; 2-Amino-4-oxopentanoic acid; cis-4-Hydroxy-D-proline; 1-Pyrroline-2-carboxylate; 5-Guanidino-2-oxopentanoate; 5-D-Glutamyl-D-glutamyl-peptide; (2R,4S)-2,4-Diaminopentanoate; O-D-Alanyl-poly(ribitol phosphate); 1-Pyrroline-4-hydroxy-2-carboxylate; D-Alanyl-alanyl-poly(glycerolphosphate); (2R,5S)-2,5-Diaminohexanoate; N-Acetyl-D-phenylalanine; 2-Amino-5-oxohexanoate; Linatine; 2-Oxo-4-hydroxy-5-aminovalerate; Pyrrole-2-carboxylate; D-Histidine; Staphylopine; (2S)-2-Amino-4-{[(1R)-1-carboxy-2-(1H-imidazol-4-yl)ethyl]amino}butanoate; N-Acetyl-D-glutamate

Related pathways
Glycolysis / Gluconeogenesis; Citrate cycle (TCA cycle); Alanine, aspartate and glutamate metabolism; Glycine, serine and threonine metabolism; Cysteine and methionine metabolism; Lysine degradation; Arginine and proline metabolism; Histidine metabolism; Phenylalanine metabolism; Pyruvate metabolism
